A KEGG organism pathway
Organism: Williamsia herbipolensis (Prokaryotes > Bacteria > Actinomycetota > Williamsia)
The steps and any description are KEGG's general ones. This genome's genes are matched to them by orthology.

Reactions
- L-Tyrosine <=> 3-(4-Hydroxyphenyl)pyruvate. L-Tyrosine + 2-Oxoglutarate <=> 3-(4-Hydroxyphenyl)pyruvate + L-Glutamate (R00734, EC 2.6.1.9). Catalysed by histidinol-phosphate aminotransferase: OG579_04025, hisC (OG579_13615).
- Homogentisate => 4-Maleylacetoacetate. Homogentisate + Oxygen <=> 4-Maleylacetoacetate (R02519, EC 1.13.11.5). Catalysed by homogentisate 1,2-dioxygenase: hmgA (OG579_05175).
- Tyramine => 4-Hydroxyphenylacetaldehyde. Tyramine + H2O + Oxygen <=> 4-Hydroxyphenylacetaldehyde + Ammonia + Hydrogen peroxide (R02382, EC 1.4.3.21). Catalysed by primary-amine oxidase: OG579_08755, OG579_15095.
- 2,4-Dihydroxyhept-2-enedioate => Succinate semialdehyde. Succinate semialdehyde + Pyruvate <=> 2,4-Dihydroxyhept-2-enedioate (R01647, EC 4.1.2.52). Catalysed by 4-hydroxy-2-oxoheptanedioate aldolase: OG579_18380.
- Succinate semialdehyde => Succinate. Succinate semialdehyde + NAD+ + H2O <=> Succinate + NADH + H+ (R00713, EC 1.2.1.16). Catalysed by succinate-semialdehyde dehydrogenase / glutarate-semialdehyde dehydrogenase: OG579_09880, OG579_11725, OG579_13030.
- Succinate semialdehyde => Succinate. Succinate semialdehyde + NADP+ + H2O <=> Succinate + NADPH + H+ (R00714, EC 1.2.1.16, 1.2.1.79). Catalysed by succinate-semialdehyde dehydrogenase / glutarate-semialdehyde dehydrogenase: OG579_09880, OG579_11725, OG579_13030.
- Dopamine => 3,4-Dihydroxyphenylacetaldehyde. Dopamine + H2O + Oxygen <=> 3,4-Dihydroxyphenylacetaldehyde + Ammonia + Hydrogen peroxide (R04300, EC 1.4.3.21). Catalysed by primary-amine oxidase: OG579_08755, OG579_15095.
- 3,4-Dihydroxyphenylethyleneglycol <=> 3,4-Dihydroxymandelaldehyde. 3,4-Dihydroxyphenylethyleneglycol + NAD+ <=> 3,4-Dihydroxymandelaldehyde + NADH + H+ (R04880, EC 1.1.1.1). Catalysed by alcohol dehydrogenase: OG579_10565; S-(hydroxymethyl)glutathione dehydrogenase / alcohol dehydrogenase: OG579_04840.

Name of this pathway: Tyrosine metabolism - Williamsia herbipolensis
KEGG pathway whr00350
Class: Metabolism > Amino acid metabolism
